Pathway: Mismatch repair - Thiomicrospira aerophila
KEGG pathway tao03430
Organism: Thiomicrospira aerophila (Prokaryotes > Bacteria > other Gammaproteobacteria > Thiomicrospira)
The steps and any description are KEGG's general ones. This genome's genes are matched to them by orthology.
Class: Genetic Information Processing > Replication and repair

[Genes]
  THIAE_07465: DNA mismatch repair protein MutS [K03555]
  THIAE_07095: DNA mismatch repair protein MutL [K03572]
  uvrD (THIAE_10030): DNA-dependent helicase [K03657; EC 5.6.2.4]
  THIAE_05005: exodeoxyribonuclease VII large subunit [K03601; EC 3.1.11.6]
  THIAE_05000: exodeoxyribonuclease VII [K03602; EC 3.1.11.6]
  THIAE_05375: phosphoesterase RecJ [K07462; EC 3.1.-.-]
  THIAE_00995: single-stranded DNA-binding protein [K03111]
  dnaE (THIAE_04545): DNA polymerase III subunit alpha [K02337; EC 2.7.7.7]
  THIAE_00010: DNA polymerase III subunit beta [K02338; EC 2.7.7.7]
  THIAE_08325: DNA polymerase III subunit gamma/tau [K02343; EC 2.7.7.7]
  THIAE_08855: DNA polymerase III subunit delta [K02340; EC 2.7.7.7]
  THIAE_03205: DNA polymerase III subunit delta' [K02341; EC 2.7.7.7]
  THIAE_04575: DNA polymerase III subunit epsilon [K02342; EC 2.7.7.7]
  THIAE_04735: DNA polymerase III subunit epsilon [K02342; EC 2.7.7.7]
  THIAE_06880: DNA polymerase III subunit epsilon [K02342; EC 2.7.7.7]
  THIAE_09395: exonuclease [K02342; EC 2.7.7.7]
  THIAE_09160: DNA polymerase III subunit chi [K02339; EC 2.7.7.7]
  THIAE_05325: NAD-dependent DNA ligase LigA [K01972; EC 6.5.1.2]
